A KEGG organism pathway
Organism: Acidithiobacillus sibiricus A1 (Prokaryotes > Bacteria > other Pseudomonadota > Acidithiobacillales)
Genes are placed on KEGG's reference pathway by orthology. The organism may not use every step.
Only part of this genome's gene assignments is listed here.

## Reactions
- 2-Dehydro-3-deoxy-D-arabino-heptonate 7-phosphate => 3-Dehydroquinate. 2-Dehydro-3-deoxy-D-arabino-heptonate 7-phosphate <=> 3-Dehydroquinate + Orthophosphate (R03083, EC 4.2.3.4). Catalysed by 3-dehydroquinate synthase: aroB (R4T48_00645).
- Phenylpyruvate <=> L-Phenylalanine. L-Phenylalanine + 2-Oxoglutarate <=> Phenylpyruvate + L-Glutamate (R00694, EC 2.6.1.9). Catalysed by histidinol-phosphate aminotransferase: hisC (R4T48_04940), hisC (R4T48_12005).
- 3-(4-Hydroxyphenyl)pyruvate <=> L-Tyrosine. L-Tyrosine + 2-Oxoglutarate <=> 3-(4-Hydroxyphenyl)pyruvate + L-Glutamate (R00734, EC 2.6.1.9). Catalysed by histidinol-phosphate aminotransferase: hisC.

The pathway described above: Phenylalanine, tyrosine and tryptophan biosynthesis - Acidithiobacillus sibiricus A1
KEGG pathway asib00400
Class: Metabolism > Amino acid metabolism
